# Biosynthesis of siderophore group nonribosomal peptides - Photorhabdus luminescens
KEGG pathway plui01053
Organism: Photorhabdus luminescens (Prokaryotes > Bacteria > Enterobacteria > Photorhabdus)
The steps and any description are KEGG's general ones. This genome's genes are matched to them by orthology.
Class: Metabolism > Metabolism of terpenoids and polyketides

## Reactions
  Chorismate <=> Isochorismate (R01717, EC 5.4.4.2). Catalysed by menaquinone-specific isochorismate synthase: CE143_15750.
  Isochorismate => (2S,3S)-2,3-Dihydro-2,3-dihydroxybenzoate. Isochorismate + H2O <=> (2S,3S)-2,3-Dihydro-2,3-dihydroxybenzoate + Pyruvate (R03037, EC 3.3.2.1). Catalysed by bifunctional isochorismate lyase / aryl carrier protein: CE143_13875.
  (2S,3S)-2,3-Dihydro-2,3-dihydroxybenzoate => 2,3-Dihydroxybenzoate. (2S,3S)-2,3-Dihydro-2,3-dihydroxybenzoate + NAD+ <=> 2,3-Dihydroxybenzoate + NADH + H+ (R01505, EC 1.3.1.28). Catalysed by 2,3-dihydro-2,3-dihydroxybenzoate dehydrogenase: CE143_13870.
  2,3-Dihydroxybenzoate => Enterochelin. 6 ATP + 3 2,3-Dihydroxybenzoate + 3 L-Serine <=> Enterochelin + 6 AMP + 6 Diphosphate (R07644, EC 6.3.2.14). Catalysed by bifunctional isochorismate lyase / aryl carrier protein: CE143_13875; enterobactin synthetase component D / holo-[acyl-carrier protein] synthase: CE143_05355; 2,3-dihydroxybenzoate---[aryl-carrier protein] ligase: entE (CE143_13880).

## Other genes on the map
  CE143_11885: salicylate synthase [K04783; EC 6.3.2.-]
  CE143_11865: non-ribosomal peptide synthetase [K04784]
  CE143_11875: hypothetical protein [K04785]
  CE143_11870: non-ribosomal peptide synthetase [K04786]
